Molybdopterin biosynthesis in Geotalea uraniireducens Rf4

Class: Cofactor biosynthesis. Proteins placed by automatic annotation (unreviewed entries).

Member: molybdopterin synthase (EC 2.8.1.12). Genes: Gura_3545 (A5G7D2)
  2 [molybdopterin-synthase sulfur-carrier protein]-C-terminal-Gly-aminoethanethioate + cyclic pyranopterin phosphate + H2O = molybdopterin + 2 [molybdopterin-synthase sulfur-carrier protein]-C-terminal Gly-Gly + 2 H(+) [RHEA:26333]
Member: molybdopterin molybdotransferase (EC 2.10.1.1). Genes: Gura_3393 (A5G6Y1), Gura_3541 (A5G7C8), Gura_0997 (A5GB49), Gura_0462 (A5GCM4)
  adenylyl-molybdopterin + molybdate = Mo-molybdopterin + AMP + H(+) [RHEA:35047]
Member: GTP 3',8-cyclase (EC 4.1.99.22). Genes: moaA (Gura_2419, A5G480), moaA (Gura_3571, A5G7F7)
  GTP + AH2 + S-adenosyl-L-methionine = (8S)-3',8-cyclo-7,8-dihydroguanosine 5'-triphosphate + 5'-deoxyadenosine + L-methionine + A + H(+) [RHEA:49576]
